AGORA2 Anaerococcus jeddahensis DSM 100537: Phenylalanine metabolism
Organism: Anaerococcus jeddahensis DSM 100537
10 reactions and 8 genes.

1. 3-deoxy-D-arabino-heptulosonate 7-phosphate synthetase, EC 4.1.2.15
   D-Erythrose 4-phosphate + H2O + Phosphoenolpyruvate => 2-Dehydro-3-deoxy-D-arabino-heptonate 7-phosphate + phosphate  (cytosol)
   Genes: BN2087_RS03555

2. 3-dehydroquinate synthase, EC 4.2.3.4
   2-Dehydro-3-deoxy-D-arabino-heptonate 7-phosphate => 3-Dehydroquinate + phosphate  (cytosol)
   Genes: BN2087_RS04445

3. 3-dehydroquinate dehydratase, irreversible, EC 4.2.1.10
   3-Dehydroquinate => 3-Dehydroshikimate + H2O  (cytosol)
   Genes: BN2087_RS04460

4. shikimate dehydrogenase, EC 1.1.1.25
   3-Dehydroshikimate + H+ + NADPH <=> NADP+ + Shikimate  (cytosol)
   Genes: BN2087_RS04455

5. shikimate kinase, EC 2.7.1.71
   ATP + Shikimate => ADP + H+ + Shikimate 5-phosphate  (cytosol)
   Genes: BN2087_RS04455

6. 3-phosphoshikimate 1-carboxyvinyltransferase, EC 2.5.1.19
   Phosphoenolpyruvate + Shikimate 5-phosphate <=> 5-O-(1-Carboxyvinyl)-3-phosphoshikimate + phosphate  (cytosol)
   Genes: BN2087_RS04450

7. chorismate synthase, EC 4.2.3.5
   5-O-(1-Carboxyvinyl)-3-phosphoshikimate => chorismate + phosphate  (cytosol)
   Genes: BN2087_RS03560

8. chorismate mutase, EC 5.4.99.5
   chorismate => Prephenate  (cytosol)
   Genes: (BN2087_RS03565 or BN2087_RS04455) or BN2087_RS03565

9. prephenate dehydratase, EC 4.2.1.51
   H+ + Prephenate => CO2 + H2O + keto-phenylpyruvate  (cytosol)
   Genes: BN2087_RS03565 or (BN2087_RS04455 or BN2087_RS03565)

10. Phenylalanine Transaminase, EC 2.6.1.1, 2.6.1.42, 2.6.1.5, 2.6.1.57, 2.6.1.58, 2.6.1.9
   2-Oxoglutarate + L-phenylalanine <=> L-glutamate + keto-phenylpyruvate  (cytosol)
   Genes: BN2087_RS00380 or BN2087_RS00380

Genes: BN2087_RS03565, BN2087_RS04455, BN2087_RS03560, BN2087_RS03555, BN2087_RS04445, BN2087_RS04460, BN2087_RS00380, BN2087_RS04450